A KEGG organism pathway
Organism: Trichoplax adhaerens (placozoan) (Eukaryotes > Animals > other Eumetazoa > Placozoans)
Projected from a reference pathway through KEGG orthologs, so not all of it need apply to this organism.

## Reactions
* L-Selenocysteine => L-Alanine + Hydrogen selenide. L-Selenocysteine + Reduced acceptor <=> Hydrogen selenide + L-Alanine + Acceptor (R03599, EC 4.4.1.16). Catalysed by selenocysteine lyase: TRIADDRAFT_57638.
* Hydrogen selenide => Selenophosphoric acid. ATP + Hydrogen selenide + H2O <=> AMP + Selenophosphoric acid + Orthophosphate (R03595, EC 2.7.9.3). Catalysed by selenide, water dikinase: TRIADDRAFT_50357.
* O-Phosphoseryl-tRNA(Sec) + Selenophosphoric acid => L-Selenocysteinyl-tRNA(Sec). O-Phosphoseryl-tRNA(Sec) + Selenophosphoric acid + H2O <=> L-Selenocysteinyl-tRNA(Sec) + 2 Orthophosphate (R08224, EC 2.9.1.2). Catalysed by O-phospho-L-seryl-tRNASec:L-selenocysteinyl-tRNA synthase: TRIADDRAFT_50605.
* Selenate => Adenylyl selenate. ATP + Selenate <=> Diphosphate + Adenylyl selenate (R04929, EC 2.7.7.4). Catalysed by 3'-phosphoadenosine 5'-phosphosulfate synthase: TRIADDRAFT_22394.
* Se-Methyl-L-selenocysteine => Methaneselenol. Se-Methyl-L-selenocysteine + H2O <=> Pyruvate + Ammonia + Methaneselenol (R09366, EC 4.4.1.1, 4.4.1.13). Catalysed by kynurenine---oxoglutarate transaminase / cysteine-S-conjugate beta-lyase / glutamine---phenylpyruvate transaminase: TRIADDRAFT_20976, TRIADDRAFT_28708; cystathionine gamma-lyase: TRIADDRAFT_36312, TRIADDRAFT_64137.
* Se-Methyl-L-selenocysteine => Methylselenopyruvate. Se-Methyl-L-selenocysteine + 4-Methylthio-2-oxobutanoic acid <=> Methylselenopyruvate + L-Methionine (R09373, EC 2.6.1.-). Catalysed by kynurenine---oxoglutarate transaminase / cysteine-S-conjugate beta-lyase / glutamine---phenylpyruvate transaminase: TRIADDRAFT_20976, TRIADDRAFT_28708.
* L-Selenocystathionine => Selenohomocysteine. L-Selenocystathionine + H2O <=> Selenohomocysteine + Ammonia + Pyruvate (R04941, EC 4.4.1.13). Catalysed by kynurenine---oxoglutarate transaminase / cysteine-S-conjugate beta-lyase / glutamine---phenylpyruvate transaminase: TRIADDRAFT_20976, TRIADDRAFT_28708.
* L-Selenomethionine => Methaneselenol. L-Selenomethionine + H2O <=> Methaneselenol + Ammonia + 2-Oxobutanoate (R04770, EC 4.4.1.1). Catalysed by cystathionine gamma-lyase: TRIADDRAFT_36312, TRIADDRAFT_64137.
* L-Selenomethionine => Selenomethionyl-tRNA(Met). ATP + L-Selenomethionine + tRNA(Met) <=> AMP + Diphosphate + Selenomethionyl-tRNA(Met) (R04773, EC 6.1.1.10). Catalysed by methionyl-tRNA synthetase: TRIADDRAFT_31114.
* Selenite => Hydrogen selenide. Hydrogen selenide + 3 NADP+ + 3 H2O <=> Selenite + 3 NADPH + 5 H+ (R03596, EC 1.8.1.9). Catalysed by thioredoxin reductase (NADPH): TRIADDRAFT_19325, TRIADDRAFT_50766.
* L-Seryl-tRNA(Sec) => O-Phosphoseryl-tRNA(Sec). L-Seryl-tRNA(Sec) + ATP <=> O-Phosphoseryl-tRNA(Sec) + ADP (R08223, EC 2.7.1.164). Catalysed by O-phosphoseryl-tRNA(Sec) kinase: TRIADDRAFT_58609.
* Methylselenic acid => Methaneselenol. 2 NADPH + 2 H+ + Methylselenic acid <=> 2 NADP+ + 2 H2O + Methaneselenol (R09372, EC 1.8.1.9). Catalysed by thioredoxin reductase (NADPH): TRIADDRAFT_19325, TRIADDRAFT_50766.

The pathway described above: Selenocompound metabolism - Trichoplax adhaerens (placozoan)
KEGG pathway tad00450
Class: Metabolism > Metabolism of other amino acids
